L-serine biosynthesis in Algibacter marinivivus

Class: Amino-acid biosynthesis. Proteins placed by automatic annotation (unreviewed entries).

Sub-pathway: L-serine from 3-phospho-D-glycerate
Step 2 of 3: phosphoserine transaminase (EC 2.6.1.52). Genes: serC (DIS18_14645, A0A2U2X159)
  O-phospho-L-serine + 2-oxoglutarate = 3-phosphooxypyruvate + L-glutamate [RHEA:14329]
  4-(phosphooxy)-L-threonine + 2-oxoglutarate = (R)-3-hydroxy-2-oxo-4-phosphooxybutanoate + L-glutamate [RHEA:16573]
